Hungatella hathewayi DSM 13479
==============================

Carbohydrate-active enzymes of this genome, by CAZy family (locus or protein name [GenBank protein]).
Taxonomy ID: 154046
Lineage: cellular organisms; Bacteria; Bacillati; Bacillota; Clostridia; Lachnospirales; Lachnospiraceae; Hungatella
Glycoside Hydrolases (GH) in 168 proteins; GlycosylTransferases (GT) in 48 proteins; Polysaccharide Lyases (PL) in 6 proteins; Carbohydrate Esterases (CE) in 10 proteins; Carbohydrate-Binding Modules (CBM) in 22 proteins

GH1 (8): NQ487_22030 [UWO83534.1]; NQ487_07040 (AscB) [UWO86666.1]; NQ487_07570 [UWO86761.1]; NQ487_02315 [UWO85775.1]; NQ487_01710 [UWO85666.1]; NQ487_04935 [UWO86262.1]; NQ487_20885 [UWO88448.1]; NQ487_04815 [UWO86239.1]
GH2 (13): NQ487_27950 [UWO84638.1]; NQ487_13120 (UidA) [UWO87794.1]; NQ487_12280 (UidA) (fragment) [UWO87639.1]; NQ487_00425 [UWO85419.1]; NQ487_13365 [UWO87838.1]; NQ487_18415 [UWO82853.1]; NQ487_17645 [UWO82714.1]; NQ487_28065 [UWO84660.1]; NQ487_04895 [UWO86254.1]; NQ487_07500 [UWO86749.1]; NQ487_30150 [UWO85050.1]; NQ487_25080 [UWO84086.1]; NQ487_18820 [UWO82931.1]
GH3 (11): NQ487_25700 [UWO84209.1]; NQ487_20890 [UWO83316.1]; NQ487_23215 [UWO83754.1]; NQ487_10035 [UWO87225.1]; NQ487_25300 [UWO84129.1]; NQ487_28045 [UWO84657.1]; NQ487_29065 [UWO84849.1]; NQ487_18995 [UWO88428.1]; NQ487_30155 [UWO85051.1]; NQ487_08490 [UWO86931.1]; NQ487_31465 [UWO85299.1]
GH4 (3): NQ487_25975 [UWO84257.1]; NQ487_25185 [UWO84107.1]; NQ487_21975 [UWO83525.1]
GH5 (2): NQ487_29055 [UWO84847.1]; NQ487_27985 [UWO84645.1]
GH9 (2): NQ487_21500 [UWO83432.1]; NQ487_07440 [UWO86738.1]
GH13 (11): NQ487_08045 [UWO88331.1]; NQ487_26295 [UWO84319.1]; NQ487_00165 [UWO85367.1]; NQ487_13360 (fragment) [UWO87837.1]; NQ487_20435 [UWO83232.1]; NQ487_25525 (TreC) [UWO84174.1]; NQ487_26165 (GtfA) (fragment) [UWO84294.1]; NQ487_03070 [UWO85915.1]; NQ487_12215 [UWO87627.1]; NQ487_01530 [UWO85633.1]; NQ487_00615 [UWO85456.1]
GH18 (1): NQ487_02450 [UWO85801.1]
GH20 (2): NQ487_28125 [UWO84672.1]; NQ487_02305 [UWO85773.1]
GH23 (1): NQ487_24755 [UWO84035.1]
GH25 (3): NQ487_03850 [UWO86066.1]; NQ487_04715 (fragment) [UWO86220.1]; NQ487_10265 [UWO88346.1]
GH26 (1): NQ487_09585 [UWO87139.1]
GH28 (5): NQ487_21265 [UWO83390.1]; NQ487_10585 [UWO87330.1]; NQ487_14395 [UWO88017.1]; NQ487_21790 [UWO83488.1]; NQ487_17600 [UWO82705.1]
GH29 (1): NQ487_13480 [UWO88379.1]
GH31 (6): NQ487_00305 [UWO85395.1]; NQ487_21765 [UWO83483.1]; NQ487_24915 (YicI) [UWO84060.1]; NQ487_23735 [UWO83855.1]; NQ487_22985 [UWO83711.1]; NQ487_14300 (YicI) [UWO87998.1]
GH32 (3): NQ487_00160 [UWO85366.1]; NQ487_17160 [UWO82623.1]; NQ487_25115 [UWO84093.1]
GH33 (2): NQ487_19470 [UWO83053.1]; NQ487_22405 [UWO83606.1]
GH35 (1): NQ487_25460 [UWO84161.1]
GH36 (5): NQ487_23730 [UWO83854.1]; NQ487_26180 [UWO84297.1]; NQ487_01515 [UWO85630.1]; NQ487_08420 [UWO86918.1]; NQ487_02175 [UWO85748.1]
GH38 (6): NQ487_02295 [UWO85771.1]; NQ487_26150 [UWO84291.1]; NQ487_03065 [UWO85914.1]; NQ487_26155 [UWO84292.1]; NQ487_28290 [UWO84705.1]; NQ487_06020 [UWO86471.1]
GH42 (2): NQ487_29070 [UWO84850.1]; NQ487_10500 [UWO87314.1]
GH43 (1): NQ487_29540 [UWO84938.1]
GH43+CBM91 (4): NQ487_00310 [UWO85396.1]; NQ487_29675 [UWO84961.1]; NQ487_07205 [UWO86698.1]; NQ487_17640 [UWO82713.1]
GH43+GH43 (1): NQ487_05985 [UWO86464.1]
GH43+GH43+CBM32+GH43+CBM32 (1): NQ487_06990 [UWO86657.1]
GH51 (4): NQ487_28355 [UWO84717.1]; NQ487_19020 [UWO82969.1]; NQ487_10605 [UWO87334.1]; NQ487_06030 [UWO86473.1]
GH57 (1): NQ487_21875 [UWO83505.1]
GH59 (1): NQ487_05980 [UWO86463.1]
GH63 (1): NQ487_03075 [UWO85916.1]
GH65 (4): NQ487_18815 [UWO82930.1]; NQ487_12940 [UWO87761.1]; NQ487_00620 [UWO85457.1]; NQ487_03030 [UWO85908.1]
GH67 (1): NQ487_16885 [UWO82576.1]
GH73 (1): NQ487_20565 [UWO83257.1]
GH77 (1): NQ487_27995 (MalQ) [UWO84647.1]
GH78 (2): NQ487_12720 [UWO87718.1]; NQ487_07280 (fragment) [UWO86712.1]
GH88 (5): NQ487_21770 [UWO83484.1]; NQ487_18410 [UWO82852.1]; NQ487_13475 [UWO87858.1]; NQ487_24025 [UWO83911.1]; NQ487_14535 [UWO88045.1]
GH94 (1): NQ487_16790 [UWO82561.1]
GH105 (8): NQ487_14380 [UWO88014.1]; NQ487_21120 [UWO83361.1]; NQ487_22385 [UWO83602.1]; NQ487_23940 [UWO83894.1]; NQ487_26220 [UWO84305.1]; NQ487_29985 [UWO85020.1]; NQ487_02085 [UWO85730.1]; NQ487_31565 [UWO85319.1]
GH112 (3): NQ487_13470 (GnpA) [UWO87857.1]; NQ487_00420 (GnpA) [UWO85418.1]; NQ487_22465 (GnpA) [UWO83618.1]
GH115 (3): NQ487_02000 [UWO85713.1]; NQ487_17360 (fragment) [UWO82659.1]; NQ487_17635 [UWO82712.1]
GH117 (1): NQ487_16165 [UWO82441.1]
GH120 (1): NQ487_13645 [UWO87889.1]
GH123 (3): NQ487_03270 [UWO85952.1]; NQ487_17270 [UWO82642.1]; NQ487_28185 (fragment) [UWO84684.1]
GH125 (1): NQ487_28040 [UWO84656.1]
GH127 (3): NQ487_23850 [UWO83878.1]; NQ487_17665 [UWO82718.1]; NQ487_19255 [UWO83015.1]
GH130 (1): NQ487_13350 [UWO87835.1]
GH133 (2): NQ487_08035 [UWO86851.1]; NQ487_18615 [UWO82892.1]
GH136 (2): NQ487_02030 [UWO85719.1]; NQ487_17330 [UWO82653.1]
GH140 (1): NQ487_31485 [UWO85303.1]
GH142 (2): NQ487_17655 (fragment) [UWO82716.1]; NQ487_10000 [UWO87218.1]
GH154 (3): NQ487_18405 [UWO82851.1]; NQ487_02875 [UWO85881.1]; NQ487_21950 [UWO83520.1]
GH170 (1): NQ487_29460 [UWO84925.1]
GH185 (2): NQ487_12050 [UWO87597.1]; NQ487_08660 [UWO86965.1]
GH190 (1): NQ487_10390 [UWO87292.1]
GHnc (3): NQ487_07555 [UWO86758.1]; NQ487_21785 [UWO83487.1]; NQ487_29515 [UWO84933.1]
GT2 (14): NQ487_27415 [UWO84533.1]; NQ487_04035 [UWO86103.1]; NQ487_27280 [UWO84506.1]; NQ487_20845 [UWO83309.1]; NQ487_03965 (fragment) [UWO86089.1]; NQ487_25930 [UWO84255.1]; NQ487_16315 [UWO82468.1]; NQ487_04150 [UWO86125.1]; NQ487_21395 [UWO83413.1]; NQ487_04160 [UWO86127.1]; NQ487_04080 [UWO86112.1]; NQ487_04020 [UWO86100.1]; NQ487_27400 [UWO84530.1]; NQ487_09580 [UWO87138.1]
GT2+GT2 (1): NQ487_04155 [UWO86126.1]
GT2+GT4 (2): NQ487_04060 [UWO86108.1]; NQ487_04050 [UWO86106.1]
GT2+GTnc (1): NQ487_27375 [UWO84525.1]
GT4 (12): NQ487_19605 [UWO83077.1]; NQ487_03955 [UWO86087.1]; NQ487_04075 (fragment) [UWO86111.1]; NQ487_03350 [UWO85967.1]; NQ487_03915 [UWO86079.1]; NQ487_16340 [UWO82473.1]; NQ487_00780 [UWO85489.1]; NQ487_03910 [UWO86078.1]; NQ487_03950 [UWO86086.1]; NQ487_03365 [UWO85970.1]; NQ487_03940 [UWO86084.1]; NQ487_03360 [UWO85969.1]
GT5 (1): NQ487_23125 (GlgA) [UWO83738.1]
GT28 (2): NQ487_01615 [UWO85649.1]; NQ487_18685 [UWO82906.1]
GT35 (2): NQ487_08040 (GlgP) [UWO88330.1]; NQ487_09135 [UWO87057.1]
GT51 (3): NQ487_11555 [UWO88354.1]; NQ487_22150 [UWO83556.1]; NQ487_19625 [UWO83081.1]
GT108 (1): NQ487_13330 [UWO87831.1]
GT111 (1): NQ487_01340 [UWO85595.1]
GT119 (3): NQ487_11965 [UWO87580.1]; NQ487_15085 [UWO88146.1]; NQ487_16420 [UWO82489.1]
GTnc (2): NQ487_01245 [UWO85579.1]; NQ487_27250 [UWO84501.1]
PL8 (2): NQ487_19615 [UWO83079.1]; NQ487_22445 [UWO83614.1]
PL12 (2): NQ487_21200 (fragment) [UWO83377.1]; NQ487_00785 (fragment) [UWO85490.1]
PL33 (1): NQ487_18445 [UWO82858.1]
PL37 (1): NQ487_21195 [UWO83376.1]
CE4 (6): NQ487_03540 [UWO86005.1]; NQ487_27575 [UWO84563.1]; NQ487_18960 (fragment) [UWO82958.1]; NQ487_18680 [UWO82905.1]; NQ487_20880 (PdaA) [UWO83315.1]; NQ487_30095 [UWO85039.1]
CE9 (2): NQ487_22220 (NagA) [UWO83570.1]; NQ487_02590 (NagA) [UWO85828.1]
CE12 (1): NQ487_21150 [UWO83367.1]
CE20 (1): NQ487_16865 [UWO82572.1]
CBM34+GH13 (1): NQ487_29570 [UWO84942.1]
CBM48+GH13 (6): NQ487_25615 [UWO84192.1]; NQ487_29910 [UWO85007.1]; NQ487_08030 (PulA) [UWO86850.1]; NQ487_01525 (GlgB) [UWO85632.1]; NQ487_28140 (GlgB) [UWO84675.1]; NQ487_25860 (GlgB) [UWO84241.1]
CBM50 (6): NQ487_14900 [UWO88116.1]; NQ487_23345 [UWO83780.1]; NQ487_02980 [UWO85899.1]; NQ487_05560 [UWO86382.1]; NQ487_25140 [UWO84098.1]; NQ487_17725 [UWO82728.1]
CBM50+GH18 (1): NQ487_30145 [UWO85049.1]
CBM67+GH78 (1): NQ487_06175 [UWO86502.1]
CBM96+CBM84 (1): NQ487_17650 [UWO82715.1]